Regulon: 676759030 targets
Species: Sisymbrium irio
Database: PlantRegMap
Method: promoter scan with the factor's binding motif, no further support

Genes with the motif in their promoter (440):
676695880, 676696304, 676696326, 676696696, 676697214, 676697336, 676697338, 676697424, 676697572, 676697968, 676698066, 676698270, 676698964, 676699488, 676699796, 676700156, 676701058, 676701164, 676701656, 676701770, 676702044, 676702222, 676702232, 676702668, 676702950,
676703210, 676703504, 676703526, 676703770, 676704556, 676704714, 676704854, 676706090, 676706166, 676706224, 676706450, 676706742, 676706980, 676707256, 676707360, 676707364, 676707730, 676707732, 676707792, 676707818, 676708280, 676708286, 676708544, 676709146, 676709476,
676709482, 676709654, 676709740, 676709872, 676709876, 676709946, 676710058, 676710086, 676710198, 676710480, 676710764, 676711254, 676711766, 676712456, 676712458, 676712670, 676713070, 676713358, 676713698, 676713910, 676713912, 676713932, 676714034, 676714178, 676714320,
676714458, 676714610, 676714856, 676715312, 676715458, 676715488, 676715510, 676715678, 676715714, 676715836, 676716466, 676716510, 676717338, 676717472, 676718522, 676718590, 676718666, 676718682, 676718880, 676718906, 676719204, 676719424, 676719658, 676719914, 676720036,
676720774, 676721398, 676721470, 676721558, 676721824, 676722466, 676722468, 676722718, 676723024, 676723494, 676723610, 676723624, 676723816, 676724424, 676724426, 676724568, 676724684, 676724720, 676724808, 676724906, 676725348, 676725416, 676725638, 676725744, 676725746,
676725764, 676725970, 676726104, 676727180, 676727428, 676728326, 676728788, 676728868, 676728946, 676729556, 676729770, 676729894, 676730044, 676730062, 676730314, 676730594, 676730686, 676730734, 676731124, 676731392, 676731638, 676731886, 676732136, 676732186, 676732278,
676732502, 676732604, 676732656, 676732658, 676732862, 676733126, 676733160, 676733314, 676733320, 676733620, 676734318, 676734326, 676734510, 676734930, 676735030, 676735318, 676735724, 676735992, 676736280, 676736836, 676737444, 676737568, 676738134, 676738428, 676738510,
676738752, 676738974, 676738976, 676739026, 676739060, 676739182, 676739228, 676739768, 676739772, 676739778, 676740342, 676740408, 676740826, 676740938, 676740956, 676741126, 676741168, 676742368, 676742494, 676742608, 676743342, 676743418, 676743420, 676743894, 676744012,
676744014, 676744268, 676745048, 676745050, 676745126, 676745370, 676745448, 676745510, 676745512, 676745714, 676745812, 676745842, 676745890, 676746282, 676746656, 676746752, 676746754, 676746758, 676746800, 676747168, 676747266, 676747770, 676747938, 676748014, 676748074,
676748076, 676748196, 676748254, 676748296, 676748310, 676748608, 676748612, 676748958, 676749254, 676749266, 676749466, 676749618, 676749620, 676749672, 676749688, 676749712, 676749914, 676750446, 676750458, 676750658, 676750706, 676750714, 676750728, 676750844, 676750846,
676751090, 676751154, 676751372, 676751424, 676751572, 676751664, 676752130, 676752132, 676752176, 676752430, 676753284, 676753488, 676753568, 676754088, 676754118, 676754452, 676754460, 676754462, 676754464, 676754528, 676754928, 676755392, 676755422, 676755720, 676755816,
676755818, 676757062, 676757236, 676757238, 676757332, 676757692, 676757832, 676758114, 676758116, 676758464, 676758602, 676759426, 676759448, 676759496, 676759498, 676760404, 676760472, 676761146, 676761640, 676762024, 676762306, 676762524, 676762552, 676762578, 676762596,
676762958, 676762978, 676763128, 676763978, 676764154, 676764436, 676764438, 676765882, 676766076, 676766204, 676766300, 676766744, 676766784, 676766824, 676767282, 676767562, 676767782, 676768304, 676768646, 676768676, 676768772, 676769142, 676769204, 676769206, 676769220,
676769712, 676769828, 676769902, 676770148, 676770160, 676770168, 676770222, 676770416, 676770446, 676770804, 676770820, 676770966, 676771298, 676772060, 676772064, 676772378, 676772456, 676772684, 676772772, 676773148, 676773150, 676773552, 676773560, 676773612, 676774276,
676774682, 676774858, 676775186, 676775830, 676776022, 676776068, 676776176, 676776996, 676777214, 676777464, 676777630, 676777684, 676777976, 676778034, 676778226, 676778308, 676778382, 676778462, 676778692, 676778820, 676778976, 676779462, 676779502, 676779520, 676779882,
676780578, 676780760, 676781082, 676781174, 676781318, 676781508, 676781622, 676781954, 676782524, 676782768, 676782970, 676783066, 676783106, 676783674, 676783684, 676783858, 676784642, 676785722, 676785734, 676785816, 676785826, 676785842, 676785936, 676785956, 676786616,
676786838, 676786938, 676787286, 676787562, 676787730, 676787734, 676787792, 676788158, 676788366, 676788494, 676788768, 676789822, 676789832, 676789834, 676789888, 676789962, 676790168, 676790258, 676790480, 676790524, 676790620, 676790764, 676790816, 676790918, 676790958,
676791066, 676791110, 676791950, 676792006, 676792168, 676792226, 676792720, 676792868, 676792898, 676793922, 676794480, 676794490, 676794852, 676794904, 676794910
